Purine nucleoside salvage in Faecalibacter rhinopitheci

Class: Purine metabolism. Proteins placed by automatic annotation (unreviewed entries).

Other members. Genes: IM532_01805 (A0A8J7G3Y2)
